Ribosome 50S subunit in Nocardiopsis alba ATCC BAA-2165

Genome GCF_000294515.1 (Actinomycetota); 33 of 33 orthologous groups present.

- RplA, Ribosomal protein L1 (COG0081): B005_RS12190 (WP_014910862.1, 225 aa)
- RplB, Ribosomal protein L2 (COG0090): B005_RS12315 (WP_014913424.1, 279 aa)
- RplC, Ribosomal protein L3 (COG0087): B005_RS12300 (WP_014913067.1, 216 aa)
- RplD, Ribosomal protein L4 (COG0088): B005_RS12305 (WP_014909317.1, 223 aa)
- RplE, Ribosomal protein L5 (COG0094): B005_RS12360 (WP_041561844.1, 191 aa)
- RplF, Ribosomal protein L6P/L9E (COG0097): B005_RS12375 (WP_014910545.1, 178 aa)
- RplI, Ribosomal protein L9 (COG0359): B005_RS09040 (WP_014908814.1, 148 aa)
- RplJ, Ribosomal protein L10 (COG0244): B005_RS12195 (WP_014910739.1, 175 aa)
- RplK, Ribosomal protein L11 (COG0080): B005_RS12185 (WP_014910186.1, 142 aa)
- RplL, Ribosomal protein L7/L12 (COG0222): B005_RS12200 (WP_014912576.1, 129 aa), B005_RS13885 (WP_014909014.1, 117 aa)
- RplM, Ribosomal protein L13 (COG0102): B005_RS12455 (WP_026125246.1, 149 aa)
- RplN, Ribosomal protein L14 (COG0093): B005_RS12350 (WP_014911091.1, 122 aa)
- RplO, Ribosomal protein L15 (COG0200): B005_RS12395 (WP_014908878.1, 154 aa)
- RplP, Ribosomal protein L16/L10AE (COG0197): B005_RS12335 (WP_014912571.1, 137 aa)
- RplQ, Ribosomal protein L17 (COG0203): B005_RS12440 (WP_014909900.1, 156 aa)
- RplR, Ribosomal protein L18 (COG0256): B005_RS12380 (WP_017535885.1, 126 aa)
- RplS, Ribosomal protein L19 (COG0335): B005_RS13945 (WP_014908393.1, 119 aa)
- RplT, Ribosomal protein L20 (COG0292): B005_RS00145 (WP_026125106.1, 123 aa)
- RplU, Ribosomal protein L21 (COG0261): B005_RS02200 (WP_014909257.1, 103 aa)
- RplV, Ribosomal protein L22 (COG0091): B005_RS12325 (WP_017535889.1, 121 aa)
- RplW, Ribosomal protein L23 (COG0089): B005_RS12310 (WP_014908213.1, 96 aa)
- RplX, Ribosomal protein L24 (COG0198): B005_RS12355 (WP_014910645.1, 101 aa)
- RplY, Ribosomal protein L25 (general stress protein Ctc) (COG1825): B005_RS05255 (WP_041561711.1, 195 aa)
- RpmA, Ribosomal protein L27 (COG0211): B005_RS02195 (WP_014909492.1, 85 aa)
- RpmB, Ribosomal protein L28 (COG0227): B005_RS02690 (WP_014909195.1, 78 aa), B005_RS25830 (WP_013151263.1, 61 aa)
- RpmC, Ribosomal protein L29 (COG0255): B005_RS12340 (WP_014911102.1, 84 aa)
- RpmD, Ribosomal protein L30/L7E (COG1841): B005_RS12390 (WP_014912857.1, 61 aa)
- RpmE, Ribosomal protein L31 (COG0254): B005_RS14470 (WP_014912523.1, 69 aa), B005_RS18825 (WP_014911327.1, 81 aa), B005_RS19410 (WP_014908653.1, 81 aa)
- RpmF, Ribosomal protein L32 (COG0333): B005_RS13835 (WP_013151268.1, 58 aa)
- RpmG, Ribosomal protein L33 (COG0267): B005_RS12135 (WP_026125254.1, 54 aa), B005_RS18820 (WP_014908936.1, 54 aa), B005_RS19415 (WP_014908751.1, 54 aa)
- RpmH, Ribosomal protein L34 (COG0230): B005_RS25675 (WP_014909187.1, 47 aa)
- RpmI, Ribosomal protein L35 (COG0291): B005_RS00150 (WP_014908288.1, 64 aa)
- RpmJ, Ribosomal protein L36 (COG0257): B005_RS25800 (WP_013156136.1, 37 aa)
